Membrane Metabolism in Paraburkholderia megapolitana LMG 23650
Subsystem of EMBL GEMs Paraburkholderia megapolitana LMG 23650, a genome-scale metabolic model of Paraburkholderia megapolitana LMG 23650. It holds 11 reactions and 2 genes.
The model file names no subsystems; reactions are grouped by the subsystem or pathway that their identifiers have in BiGG, VMH, KEGG or MetaCyc, so a group may be only a fragment of its pathway.

reaction | equation | compartment | EC | gene rule | PMID
FASm220 | 3 H+ + (S)-Methylmalonyl-CoA + 2 NADPH + Arachidic acid -> CO2 + CoA + H2O + 2 NADP+ + Methyl behenic acid | cytosol | - | WP_091015040.1 | -
FASm240 | 3 H+ + (S)-Methylmalonyl-CoA + 2 NADPH + Methyl behenic acid -> CO2 + CoA + H2O + 2 NADP+ + Dimethyl lignoceric acid | cytosol | - | WP_091015040.1 | -
FASm260 | 3 H+ + (S)-Methylmalonyl-CoA + 2 NADPH + Dimethyl lignoceric acid -> CO2 + CoA + H2O + 2 NADP+ + Tri-methyl hexacosanoate | cytosol | - | WP_091015040.1 | -
FASm280 | 3 H+ + (S)-Methylmalonyl-CoA + 2 NADPH + Tri-methyl hexacosanoate -> CO2 + CoA + H2O + 2 NADP+ + Tetra-methyl octacosanoate | cytosol | - | WP_091015040.1 | -
PDIMAS | 2 H+ + 2 Tetra-methyl octacosanoate + Phthiocerol A -> 2 H2O + Phthiocerol dimycocerosate A (Mtb) | cytosol | - | - | -
GGLUCT2 | 5 L Glutamyl L alanine -> L-Alanine + 5-Oxoproline | cytosol | - | - | -
ARACHTA | Acyl carrier protein + Arachidyl coenzyme A <-> CoA + Eicosanoyl-ACP (n-C20:0) | cytosol | - | - | -
PREPTHS | 14 H+ + 2 Malonyl-CoA + 2 (S)-Methylmalonyl-CoA + 10 NADPH + Eicosanoyl-ACP (n-C20:0) -> 2 CO2 + 4 CoA + 5 H2O + 10 NADP+ + Phthiocerol precursor bound ACP | cytosol | - | - | -
PREPHACPH | H2O + Phthiocerol precursor bound ACP -> Acyl carrier protein + H+ + Phthiocerol precursor | cytosol | - | WP_091015031.1 | -
PHTHDLS | H+ + Phthiocerol precursor -> CO2 + Phthiodolone | cytosol | - | - | -
PHTHS | S-Adenosyl-L-methionine + NADPH + Phthiodolone -> S-Adenosyl-L-homocysteine + NADP+ + Phthiocerol A | cytosol | - | - | -